Organism: Clostridium manihotivorum. Proteins placed by automatic annotation (unreviewed entries).

Member. Genes: hypF (C1I91_24030, A0A3R5UIA2)
  C-terminal L-cysteinyl-[HypE protein] + carbamoyl phosphate + ATP + H2O = C-terminal S-carboxamide-L-cysteinyl-[HypE protein] + AMP + phosphate + diphosphate + H(+) [RHEA:55636]

Pathway: [NiFe] hydrogenase maturation (protein modification) in Clostridium manihotivorum.
